Carbohydrate metabolism > starch metabolism > degradation > hydrolysis and phosphorolysis > amylase activities
Allium sativum, MapMan bin assignment (PLAZA 5.0)

Identifier: 3.2.3.3.1
Parent bin: Carbohydrate metabolism > starch metabolism > degradation > hydrolysis and phosphorolysis
Child terms with annotated genes: Carbohydrate metabolism > starch metabolism > degradation > hydrolysis and phosphorolysis > amylase activities > alpha amylase (2); Carbohydrate metabolism > starch metabolism > degradation > hydrolysis and phosphorolysis > amylase activities > beta amylase (1)

Carbohydrate metabolism > starch metabolism > degradation > hydrolysis and phosphorolysis > amylase activities > alpha amylase (2):
- Asa5G03020
- Asa6G01999

Carbohydrate metabolism > starch metabolism > degradation > hydrolysis and phosphorolysis > amylase activities > beta amylase (1):
- Asa5G03526
